Hydrogen sulfide biosynthesis in Phaeoacremonium minimum UCRPA7

Class: Sulfur metabolism. Proteins placed by automatic annotation (unreviewed entries).

Sub-pathway: sulfite from sulfate
Step 1 of 3: sulfate adenylyltransferase (EC 2.7.7.4); adenylyl-sulfate kinase (EC 2.7.1.25). Genes: MET3 (UCRPA7_5496, R8BI93)
  sulfate + ATP + H(+) = adenosine 5'-phosphosulfate + diphosphate [RHEA:18133]
  adenosine 5'-phosphosulfate + ATP = 3'-phosphoadenylyl sulfate + ADP + H(+) [RHEA:24152]
Step 2 of 3: adenylyl-sulfate kinase (EC 2.7.1.25). Genes: UCRPA7_7583 (R8BCC2)
  adenosine 5'-phosphosulfate + ATP = 3'-phosphoadenylyl sulfate + ADP + H(+) [RHEA:24152]
